A KEGG organism pathway
Organism: Staphylococcus muscae (Prokaryotes > Bacteria > Bacilli > Staphylococcus)
Derived from the reference map by orthology, which does not show that the pathway is active here.
Only part of this genome's gene assignments is listed here.

Reaction sequence 1:
1) alpha-D-Glucose => alpha-D-Glucose 6-phosphate. ATP + alpha-D-Glucose <=> ADP + alpha-D-Glucose 6-phosphate (R01786, EC 2.7.1.2). Catalysed by glucokinase: C7J88_02270.
2) alpha-D-Glucose 6-phosphate <=> D-Fructose 6-phosphate (R13199, EC 5.3.1.9). Catalysed by glucose-6-phosphate isomerase: C7J88_10090.
3) D-Fructose 6-phosphate => D-Fructose 1,6-bisphosphate. ATP + D-Fructose 6-phosphate <=> ADP + D-Fructose 1,6-bisphosphate (R00756, EC 2.7.1.11). Catalysed by 6-phosphofructokinase 1: pfkA (C7J88_01520).
4) D-Fructose 1,6-bisphosphate <=> Glycerone phosphate + D-Glyceraldehyde 3-phosphate (R01068, EC 4.1.2.13). Catalysed by fructose-bisphosphate aldolase, class II: fba (C7J88_04890).
5) Glycerone phosphate <=> D-Glyceraldehyde 3-phosphate. D-Glyceraldehyde 3-phosphate <=> Glycerone phosphate (R01015, EC 5.3.1.1). Catalysed by triosephosphate isomerase (TIM): C7J88_09350.
6) D-Glyceraldehyde 3-phosphate <=> 3-Phospho-D-glyceroyl phosphate. D-Glyceraldehyde 3-phosphate + Orthophosphate + NAD+ <=> 3-Phospho-D-glyceroyl phosphate + NADH + H+ (R01061, EC 1.2.1.12, 1.2.1.59). Catalysed by glyceraldehyde 3-phosphate dehydrogenase (phosphorylating): gap (C7J88_09340); glyceraldehyde-3-phosphate dehydrogenase (NAD(P)+) (phosphorylating): C7J88_01570. Alternatively: D-Glyceraldehyde 3-phosphate + Orthophosphate + NADP+ <=> 3-Phospho-D-glyceroyl phosphate + NADPH + H+ (R01063, EC 1.2.1.59). Catalysed by glyceraldehyde-3-phosphate dehydrogenase (NAD(P)+) (phosphorylating): C7J88_01570.
7) 3-Phospho-D-glyceroyl phosphate <=> 3-Phospho-D-glycerate. ATP + 3-Phospho-D-glycerate <=> ADP + 3-Phospho-D-glyceroyl phosphate (R01512, EC 2.7.2.3). Catalysed by phosphoglycerate kinase: pgk (C7J88_09345).
8) 3-Phospho-D-glycerate <=> 2-Phospho-D-glycerate. 2-Phospho-D-glycerate <=> 3-Phospho-D-glycerate (R01518, EC 5.4.2.12). Catalysed by 2,3-bisphosphoglycerate-independent phosphoglycerate mutase: C7J88_09355.
9) 2-Phospho-D-glycerate <=> Phosphoenolpyruvate. 2-Phospho-D-glycerate <=> Phosphoenolpyruvate + H2O (R00658, EC 4.2.1.11). Catalysed by enolase 1/2/3: C7J88_09360.
10) Phosphoenolpyruvate => Pyruvate. ATP + Pyruvate <=> ADP + Phosphoenolpyruvate (R00200, EC 2.7.1.40). Catalysed by pyruvate kinase: pyk (C7J88_01525).

Reaction sequence 2:
1) Oxaloacetate => Phosphoenolpyruvate. ATP + Oxaloacetate <=> ADP + Phosphoenolpyruvate + CO2 (R00341, EC 4.1.1.49). Catalysed by phosphoenolpyruvate carboxykinase (ATP): pckA (C7J88_03580).
2) Phosphoenolpyruvate <=> 2-Phospho-D-glycerate. Reaction R00658 (C7J88_09360), as in step 9 of reaction sequence 1.
3) 2-Phospho-D-glycerate <=> 3-Phospho-D-glycerate. Reaction R01518 (C7J88_09355), as in step 8 of reaction sequence 1.
4) 3-Phospho-D-glycerate <=> 3-Phospho-D-glyceroyl phosphate. Reaction R01512 (pgk), as in step 7 of reaction sequence 1.
5) 3-Phospho-D-glyceroyl phosphate <=> D-Glyceraldehyde 3-phosphate. Reaction R01061 (gap, C7J88_01570), as in step 6 of reaction sequence 1. Alternatively: Reaction R01063 (C7J88_01570), as in step 6 of reaction sequence 1.
6) D-Glyceraldehyde 3-phosphate <=> Glycerone phosphate. Reaction R01015 (C7J88_09350), as in step 5 of reaction sequence 1.
7) Glycerone phosphate + D-Glyceraldehyde 3-phosphate <=> D-Fructose 1,6-bisphosphate. Reaction R01068 (fba), as in step 4 of reaction sequence 1.
8) D-Fructose 1,6-bisphosphate => D-Fructose 6-phosphate. D-Fructose 1,6-bisphosphate + H2O <=> D-Fructose 6-phosphate + Orthophosphate (R00762, EC 3.1.3.11). Catalysed by fructose-1,6-bisphosphatase III: C7J88_06315.

Reaction sequence 3:
1) Pyruvate + Thiamin diphosphate => 2-(alpha-Hydroxyethyl)thiamine diphosphate. Pyruvate + Thiamin diphosphate <=> 2-(alpha-Hydroxyethyl)thiamine diphosphate + CO2 (R00014, EC 1.2.4.1). Catalysed by pyruvate dehydrogenase E1 component subunit alpha: pdhA (C7J88_00325); pyruvate dehydrogenase E1 component subunit beta: C7J88_00330.
2) 2-(alpha-Hydroxyethyl)thiamine diphosphate + Enzyme N6-(lipoyl)lysine <=> [Dihydrolipoyllysine-residue acetyltransferase] S-acetyldihydrolipoyllysine + Thiamin diphosphate (R03270, EC 1.2.4.1). Catalysed by pyruvate dehydrogenase E1 component subunit alpha: pdhA; pyruvate dehydrogenase E1 component subunit beta: C7J88_00330.
3) [Dihydrolipoyllysine-residue acetyltransferase] S-acetyldihydrolipoyllysine <=> Acetyl-CoA + Enzyme N6-(dihydrolipoyl)lysine. Acetyl-CoA + Enzyme N6-(dihydrolipoyl)lysine <=> CoA + [Dihydrolipoyllysine-residue acetyltransferase] S-acetyldihydrolipoyllysine (R02569, EC 2.3.1.12). Catalysed by pyruvate dehydrogenase E2 component (dihydrolipoyllysine-residue acetyltransferase): C7J88_00335.
Alternative to steps 1-3: Pyruvate => Acetyl-CoA. Pyruvate + CoA + NAD+ <=> Acetyl-CoA + CO2 + NADH + H+ (R00209, EC 1.2.1.104). Catalysed by pyruvate dehydrogenase E1 component subunit alpha: pdhA; pyruvate dehydrogenase E1 component subunit beta: C7J88_00330; dihydrolipoyl dehydrogenase: lpdA (C7J88_00340), lpdA (C7J88_02420); pyruvate dehydrogenase E2 component (dihydrolipoyllysine-residue acetyltransferase): C7J88_00335. Alternatively: 2 Reduced ferredoxin + Acetyl-CoA + CO2 + 2 H+ <=> 2 Oxidized ferredoxin + Pyruvate + CoA (R01196, EC 1.2.7.11). Catalysed by 2-oxoglutarate/2-oxoacid ferredoxin oxidoreductase subunit alpha: C7J88_01330; 2-oxoglutarate/2-oxoacid ferredoxin oxidoreductase subunit beta: C7J88_01335.
4) Enzyme N6-(dihydrolipoyl)lysine <=> Enzyme N6-(lipoyl)lysine. Enzyme N6-(dihydrolipoyl)lysine + NAD+ <=> Enzyme N6-(lipoyl)lysine + NADH + H+ (R07618, EC 1.8.1.4). Catalysed by dihydrolipoyl dehydrogenase: lpdA.

Further reactions:
alpha-D-Glucose <=> beta-D-Glucose (R01602, EC 5.1.3.3). Catalysed by aldose 1-epimerase: C7J88_05855.
beta-D-Glucose => beta-D-Glucose 6-phosphate. ATP + beta-D-Glucose <=> ADP + beta-D-Glucose 6-phosphate (R01600, EC 2.7.1.2). Catalysed by glucokinase: C7J88_02270.
alpha-D-Glucose 6-phosphate <=> beta-D-Glucose 6-phosphate (R02739, EC 5.3.1.9). Catalysed by glucose-6-phosphate isomerase: C7J88_10090.
alpha-D-Glucose 6-phosphate <=> beta-D-Fructose 6-phosphate (R02740, EC 5.3.1.9). Catalysed by glucose-6-phosphate isomerase: C7J88_10090.
Pyruvate <=> Phosphoenolpyruvate. ATP + Pyruvate + Orthophosphate <=> AMP + Phosphoenolpyruvate + Diphosphate (R00206, EC 2.7.9.1). Catalysed by pyruvate, orthophosphate dikinase: C7J88_06895.
Acetaldehyde <=> Acetate. Acetaldehyde + NAD+ + H2O <=> Acetate + NADH + H+ (R00710, EC 1.2.1.3). Catalysed by aldehyde dehydrogenase (NAD+): C7J88_04870, C7J88_04875.
(S)-Lactate <=> Pyruvate. (S)-Lactate + NAD+ <=> Pyruvate + NADH + H+ (R00703, EC 1.1.1.27). Catalysed by L-lactate dehydrogenase: C7J88_03485, C7J88_05940.
Ethanol <=> Acetaldehyde. Ethanol + NAD+ <=> Acetaldehyde + NADH + H+ (R00754, EC 1.1.1.1). Catalysed by alcohol dehydrogenase, propanol-preferring: C7J88_04435.
D-Glucose 1-phosphate <=> alpha-D-Glucose 6-phosphate (R00959, EC 5.4.2.2). Catalysed by phosphoglucomutase: C7J88_06575.
D-Glucose => alpha-D-Glucose 6-phosphate. Protein N(pi)-phospho-L-histidine + D-Glucose <=> Protein histidine + alpha-D-Glucose 6-phosphate (R02738, EC 2.7.1.199). Catalysed by sugar PTS system EIIA component: C7J88_02810; maltose/glucose PTS system EIICB component: C7J88_08330; glucose PTS system EIICBA or EIICB component: C7J88_03015.
Salicin => Salicin 6-phosphate. Protein N(pi)-phospho-L-histidine + Salicin <=> Protein histidine + Salicin 6-phosphate (R04394, EC 2.7.1.-). Catalysed by sugar PTS system EIIA component: C7J88_02810.
Salicin 6-phosphate => beta-D-Glucose 6-phosphate. Salicin 6-phosphate + H2O <=> Salicyl alcohol + beta-D-Glucose 6-phosphate (R05134, EC 3.2.1.86). Catalysed by 6-phospho-beta-glucosidase: C7J88_07390.
Arbutin => Arbutin 6-phosphate. Protein N(pi)-phospho-L-histidine + Arbutin <=> Protein histidine + Arbutin 6-phosphate (R05132, EC 2.7.1.-). Catalysed by sugar PTS system EIIA component: C7J88_02810.
Arbutin 6-phosphate => beta-D-Glucose 6-phosphate. Arbutin 6-phosphate + H2O <=> Hydroquinone + beta-D-Glucose 6-phosphate (R05133, EC 3.2.1.86). Catalysed by 6-phospho-beta-glucosidase: C7J88_07390.

This pathway is Glycolysis / Gluconeogenesis - Staphylococcus muscae.
KEGG pathway smus00010
Class: Metabolism > Carbohydrate metabolism

Glycolysis is the process of converting glucose into pyruvate and generating small amounts of ATP (energy) and NADH (reducing power). It is a central pathway that produces important precursor metabolites: six-carbon compounds of glucose-6P and fructose-6P and three-carbon compounds of glycerone-P, glyceraldehyde-3P, glycerate-3P, phosphoenolpyruvate, and pyruvate. Acetyl-CoA, another important precursor metabolite, is produced by oxidative decarboxylation of pyruvate. When the enzyme genes of this pathway are examined in completely sequenced genomes, the reaction steps of three-carbon compounds from glycerone-P to pyruvate form a conserved core module, which is found in almost all organisms and which sometimes contains operon structures in bacterial genomes. Gluconeogenesis is a synthesis pathway of glucose from noncarbohydrate precursors. It is essentially a reversal of glycolysis with minor variations of alternative paths.

Modules complete in this genome:
Glycolysis, core module involving three-carbon compounds (M00002)
Gluconeogenesis, oxaloacetate => fructose-6P (M00003)
Glycolysis (Embden-Meyerhof pathway), glucose => pyruvate (M00001)
Pyruvate oxidation, pyruvate => acetyl-CoA (M00307)
